Organism: Ananas comosus
Source: MapMan bin assignment (PLAZA 5.0)

Complex (7):
LOC109723405, Aco024828, Aco019881, LOC109718556, Aco025953, Aco024829, Aco009444

Channel (1):
- Aco007665

Co-chaperone (1):
- LOC109726177 (protein TIC 40, chloroplastic-like)

AAA-ATPase motor complex (15):
- Aco007940
- Aco008728
- Aco014690
- Aco015290
- Aco019186
- Aco020230
- Aco020231
- Aco020246
- Aco020247
- Aco022804
- Aco025225
- Aco025943
- Aco028538
- Aco028947
- Aco029013

Redox regulon complex (3):
Aco011588, Aco015842, LOC109703612

Regulatory factor (2):
Aco002705, LOC109728110

Interconnecting (1):
- Aco014334

MapMan bin: Protein translocation > chloroplast > inner envelope TIC translocation system
Identifier: 23.1.3
Parent bin: Protein translocation > chloroplast
Child terms with annotated genes: Protein translocation > chloroplast > inner envelope TIC translocation system > TIC-20 complex (7); Protein translocation > chloroplast > inner envelope TIC translocation system > translocation channel (Tic110) (1); Protein translocation > chloroplast > inner envelope TIC translocation system > co-chaperone (Tic40) (1); Protein translocation > chloroplast > inner envelope TIC translocation system > AAA-ATPase motor complex (15); Protein translocation > chloroplast > inner envelope TIC translocation system > redox regulon complex (3); Protein translocation > chloroplast > inner envelope TIC translocation system > regulatory factor (Tic22) (2); Protein translocation > chloroplast > inner envelope TIC translocation system > TOC-TIC interconnecting protein (Tic236) (1)
